Pathway: Riboflavin metabolism - Hyphomonas neptunium
KEGG pathway hne00740
Organism: Hyphomonas neptunium (Prokaryotes > Bacteria > Alphaproteobacteria > Hyphomonas)
Projected from a reference pathway through KEGG orthologs, so not all of it need apply to this organism.
Class: Metabolism > Metabolism of cofactors and vitamins

## Riboflavin biosynthesis, plants and bacteria, GTP => riboflavin/FMN/FAD (module M00125, partly present)
1. GTP => 2,5-Diamino-6-(5-phospho-D-ribosylamino)pyrimidin-4(3H)-one. GTP + 4 H2O <=> Formate + 2,5-Diamino-6-(5-phospho-D-ribosylamino)pyrimidin-4(3H)-one + 2 Orthophosphate (R00425, EC 3.5.4.25). Catalysed by 3,4-dihydroxy 2-butanone 4-phosphate synthase / GTP cyclohydrolase II: ribAB (HNE_2056).
2. 2,5-Diamino-6-(5-phospho-D-ribosylamino)pyrimidin-4(3H)-one => 5-Amino-6-(5'-phosphoribosylamino)uracil. 2,5-Diamino-6-(5-phospho-D-ribosylamino)pyrimidin-4(3H)-one + H2O <=> 5-Amino-6-(5'-phosphoribosylamino)uracil + Ammonia (R03459, EC 3.5.4.26). Catalysed by diaminohydroxyphosphoribosylaminopyrimidine deaminase / 5-amino-6-(5-phosphoribosylamino)uracil reductase: HNE_2058.
3. 5-Amino-6-(5'-phosphoribosylamino)uracil => 5-Amino-6-(5'-phospho-D-ribitylamino)uracil. 5-Amino-6-(5'-phospho-D-ribitylamino)uracil + NADP+ <=> 5-Amino-6-(5'-phosphoribosylamino)uracil + NADPH + H+ (R03458, EC 1.1.1.193). Catalysed by diaminohydroxyphosphoribosylaminopyrimidine deaminase / 5-amino-6-(5-phosphoribosylamino)uracil reductase: HNE_2058.
4. 5-Amino-6-(5'-phospho-D-ribitylamino)uracil => 5-Amino-6-(1-D-ribitylamino)uracil. Reaction R07280. No gene is listed for this step.
5. New starting compound: D-Ribulose 5-phosphate => L-3,4-Dihydroxybutan-2-one 4-phosphate. D-Ribulose 5-phosphate <=> L-3,4-Dihydroxybutan-2-one 4-phosphate + Formate (R07281, EC 4.1.99.12). Catalysed by 3,4-dihydroxy 2-butanone 4-phosphate synthase / GTP cyclohydrolase II: ribAB.
6. 5-Amino-6-(1-D-ribitylamino)uracil + L-3,4-Dihydroxybutan-2-one 4-phosphate => 6,7-Dimethyl-8-(D-ribityl)lumazine. 5-Amino-6-(1-D-ribitylamino)uracil + L-3,4-Dihydroxybutan-2-one 4-phosphate <=> 6,7-Dimethyl-8-(D-ribityl)lumazine + 2 H2O + Orthophosphate (R04457, EC 2.5.1.78). Catalysed by 6,7-dimethyl-8-ribityllumazine synthase: ribH (HNE_2055).
7. 6,7-Dimethyl-8-(D-ribityl)lumazine => Riboflavin. 2 6,7-Dimethyl-8-(D-ribityl)lumazine <=> Riboflavin + 5-Amino-6-(1-D-ribitylamino)uracil (R00066, EC 2.5.1.9). Catalysed by riboflavin synthase: ribE (HNE_2057).
8. Riboflavin => FMN. ATP + Riboflavin <=> ADP + FMN (R00549, EC 2.7.1.26). Catalysed by riboflavin kinase / FMN adenylyltransferase: ribF (HNE_0844).
9. FMN => FAD. ATP + FMN <=> Diphosphate + FAD (R00161, EC 2.7.7.2). Catalysed by riboflavin kinase / FMN adenylyltransferase: ribF.

## Further reactions
  FMN => Riboflavin. FMN + H2O <=> Riboflavin + Orthophosphate (R00548, EC 3.1.3.2). Catalysed by tartrate-resistant acid phosphatase type 5: HNE_0216.
  Dimethylallyl diphosphate => Dimethylallyl phosphate. Dimethylallyl diphosphate + H2O <=> Dimethylallyl phosphate + Orthophosphate (R12896, EC 3.6.1.-). Catalysed by ADP-ribose diphosphatase: HNE_1216.
